5-phospho-alpha-D-ribose 1-diphosphate biosynthesis in Infirmifilum lucidum

Class: Metabolic intermediate biosynthesis. Proteins placed by automatic annotation (unreviewed entries).

Sub-pathway: 5-phospho-alpha-D-ribose 1-diphosphate from D-ribose 5-phosphate (route I)
Step 1 of 1: ribose-phosphate diphosphokinase (EC 2.7.6.1). Genes: prs (IG193_05975, A0A7L9FG52)
  D-ribose 5-phosphate + ATP = 5-phospho-alpha-D-ribose 1-diphosphate + AMP + H(+) [RHEA:15609]
